Pathway: Carbon fixation in photosynthetic organisms - Providencia huaxiensis
KEGG pathway prq00710
Organism: Providencia huaxiensis (Prokaryotes > Bacteria > Enterobacteria > Providencia)
Projected from a reference pathway through KEGG orthologs, so not all of it need apply to this organism.
Class: Metabolism > Energy metabolism

[CAM (Crassulacean acid metabolism), dark (module M00168, complete in this genome)]
1. Phosphoenolpyruvate + CO2 => Oxaloacetate. Orthophosphate + Oxaloacetate <=> H2O + Phosphoenolpyruvate + CO2 (R00345, EC 4.1.1.31). Catalysed by phosphoenolpyruvate carboxylase: CYG50_17150.
2. Oxaloacetate => (S)-Malate. (S)-Malate + NAD+ <=> Oxaloacetate + NADH + H+ (R00342, EC 1.1.1.37). Catalysed by malate dehydrogenase: mdh (CYG50_18105).

[Reductive pentose phosphate cycle (Calvin cycle) (module M00165, partly present)]
1. CO2 + D-Ribulose 1,5-bisphosphate => 3-Phospho-D-glycerate. Reaction R00024. No gene is listed for this step.
2. 3-Phospho-D-glycerate => 3-Phospho-D-glyceroyl phosphate. ATP + 3-Phospho-D-glycerate <=> ADP + 3-Phospho-D-glyceroyl phosphate (R01512, EC 2.7.2.3). Catalysed by phosphoglycerate kinase: CYG50_11680.
3. 3-Phospho-D-glyceroyl phosphate => D-Glyceraldehyde 3-phosphate. D-Glyceraldehyde 3-phosphate + Orthophosphate + NAD+ <=> 3-Phospho-D-glyceroyl phosphate + NADH + H+ (R01061, EC 1.2.1.12). Catalysed by glyceraldehyde 3-phosphate dehydrogenase (phosphorylating): gapA (CYG50_04655).
4. D-Glyceraldehyde 3-phosphate <=> Glycerone phosphate (R01015, EC 5.3.1.1). Catalysed by triosephosphate isomerase (TIM): tpiA (CYG50_17030).
5. D-Glyceraldehyde 3-phosphate + Glycerone phosphate => D-Fructose 1,6-bisphosphate. D-Fructose 1,6-bisphosphate <=> Glycerone phosphate + D-Glyceraldehyde 3-phosphate (R01068, EC 4.1.2.13). Catalysed by fructose-bisphosphate aldolase, class II: fbaA (CYG50_11675).
6. D-Fructose 1,6-bisphosphate => D-Fructose 6-phosphate. D-Fructose 1,6-bisphosphate + H2O <=> D-Fructose 6-phosphate + Orthophosphate (R00762, EC 3.1.3.11). Catalysed by fructose-1,6-bisphosphatase II: glpX (CYG50_08285); fructose-1,6-bisphosphatase I: CYG50_18085.
7. D-Fructose 6-phosphate + D-Glyceraldehyde 3-phosphate <=> D-Erythrose 4-phosphate + D-Xylulose 5-phosphate (R01067, EC 2.2.1.1). Catalysed by transketolase: tkt (CYG50_08045), tkt (CYG50_11700).
8. D-Erythrose 4-phosphate + Glycerone phosphate => Sedoheptulose 1,7-bisphosphate. Sedoheptulose 1,7-bisphosphate <=> Glycerone phosphate + D-Erythrose 4-phosphate (R01829, EC 4.1.2.13). Catalysed by fructose-bisphosphate aldolase, class II: fbaA.
9. From the product of step 7: D-Erythrose 4-phosphate + D-Fructose 6-phosphate => Sedoheptulose 7-phosphate + D-Glyceraldehyde 3-phosphate. Sedoheptulose 7-phosphate + D-Glyceraldehyde 3-phosphate <=> D-Erythrose 4-phosphate + D-Fructose 6-phosphate (R08575, EC 2.2.1.2). Catalysed by transaldolase: tal (CYG50_12305).
10. From the product of step 8: Sedoheptulose 1,7-bisphosphate => Sedoheptulose 7-phosphate. Reaction R01845. No gene is listed for this step.
11. Sedoheptulose 7-phosphate + D-Glyceraldehyde 3-phosphate <=> D-Ribose 5-phosphate + D-Xylulose 5-phosphate (R01641, EC 2.2.1.1). Catalysed by transketolase: tkt.
12. D-Ribose 5-phosphate <=> D-Ribulose 5-phosphate (R01056, EC 5.3.1.6). Catalysed by ribose 5-phosphate isomerase A: rpiA (CYG50_22760); ribose 5-phosphate isomerase B: rpiB (CYG50_08040).
13. From the product of step 11: D-Xylulose 5-phosphate => D-Ribulose 5-phosphate. D-Ribulose 5-phosphate <=> D-Xylulose 5-phosphate (R01529, EC 5.1.3.1). Catalysed by ribulose-phosphate 3-epimerase: CYG50_15705.
14. D-Ribulose 5-phosphate => D-Ribulose 1,5-bisphosphate. ATP + D-Ribulose 5-phosphate <=> ADP + D-Ribulose 1,5-bisphosphate (R01523, EC 2.7.1.19). Catalysed by phosphoribulokinase: CYG50_14445.

[Further reactions]
- Oxaloacetate => Phosphoenolpyruvate. ATP + Oxaloacetate <=> ADP + Phosphoenolpyruvate + CO2 (R00341, EC 4.1.1.49). Catalysed by phosphoenolpyruvate carboxykinase (ATP): pckA (CYG50_15635).
- (S)-Malate <=> Pyruvate + CO2. (S)-Malate + NADP+ <=> Pyruvate + CO2 + NADPH + H+ (R00216, EC 1.1.1.40). Catalysed by malate dehydrogenase (oxaloacetate-decarboxylating)(NADP+): CYG50_04030.

[Modules complete in this genome]
- CAM (Crassulacean acid metabolism), dark (M00168)
